Starch and sucrose metabolism - Methanolobus sediminis
KEGG pathway mseb00500
Organism: Methanolobus sediminis (Prokaryotes > Archaea > Methanobacteriota > Methanolobus)
Derived from the reference map by orthology, which does not show that the pathway is active here.
Class: Metabolism > Carbohydrate metabolism

## Reactions
D-Glucose 1-phosphate => UDP-glucose. UTP + D-Glucose 1-phosphate <=> Diphosphate + UDP-glucose (R00289, EC 2.7.7.9). Catalysed by UTP--glucose-1-phosphate uridylyltransferase: galU (RE474_03655).
D-Glucose 1-phosphate <=> D-Glucose 6-phosphate (R08639, EC 5.4.2.2). Catalysed by phosphomannomutase / phosphoglucomutase: glmM (RE474_08265).
D-Glucose 6-phosphate <=> D-Fructose 6-phosphate (R00771, EC 5.3.1.9). Catalysed by glucose-6-phosphate isomerase, archaeal: RE474_08710.
Starch <=> Dextrin + Maltose (R02112, EC 3.2.1.1). Catalysed by alpha-amylase: RE474_01735; alpha-amylase: RE474_01740.
Maltodextrin => Maltose. Maltodextrin + H2O <=> Maltose (R11262, EC 3.2.1.1). Catalysed by alpha-amylase: RE474_01735; alpha-amylase: RE474_01740.
D-Fructose => D-Fructose 6-phosphate. ATP + D-Fructose <=> ADP + D-Fructose 6-phosphate (R00760, EC 2.7.1.4). Catalysed by fructokinase: RE474_07985.
